Vitamins and Cofactor Biosynthesis in Desulfuribacillus stibiiarsenatis MLFW 2
Subsystem of EMBL GEMs Desulfuribacillus stibiiarsenatis MLFW 2, a genome-scale metabolic model of Desulfuribacillus stibiiarsenatis MLFW 2. It holds 10 reactions and 9 genes.
The model file names no subsystems; reactions are grouped by the subsystem or pathway that their identifiers have in BiGG, VMH, KEGG or MetaCyc, so a group may be only a fragment of its pathway.

- Chorismate + H+ + IMP + Phosphoenolpyruvate => CO2 + 2 Phosphate + Pyruvate + Futalosine in the cytosol. Futalosine synthase, encoded by WP_069701992.1.
- H2O + Futalosine => Hypoxanthine + De-hypoxanthine futalosine in the cytosol. Futalosine hydrolase (EC 3.2.2.26), encoded by WP_083248375.1.
- 2 S-Adenosyl-L-methionine + 2 Flavodoxin reduced + De-hypoxanthine futalosine => 2 5'-Deoxyadenosine + 2 Flavodoxin semi oxidized + 2 L-Methionine + Cyclic de-hypoxanthine futalosine in the cytosol. Dehypoxanthinylfutalosine cyclase, encoded by WP_069701991.1 or WP_069701993.1.
- Cyclic de-hypoxanthine futalosine => 1,4-Dihydroxy-2-naphthoate + D-Glyceraldehyde in the cytosol. 1,4-dihydroxy-6-naphthoate synthase, encoded by WP_069702570.1.
- 4-Amino-5-hydroxymethyl-2-methylpyrimidine + CTP => 4-Amino-2-methyl-5-phosphomethylpyrimidine + CDP + H+ in the cytosol. Hydroxymethylpyrimidine kinase (CTP), encoded by WP_069701432.1.
- 4-Amino-5-hydroxymethyl-2-methylpyrimidine + UTP => 4-Amino-2-methyl-5-phosphomethylpyrimidine + H+ + UDP in the cytosol. Hydroxymethylpyrimidine kinase (UTP), encoded by WP_069701432.1.
- 4-Amino-5-hydroxymethyl-2-methylpyrimidine + GTP => 4-Amino-2-methyl-5-phosphomethylpyrimidine + GDP + H+ in the cytosol. Hydroxymethylpyrimidine kinase (GTP), encoded by WP_069701432.1.
- 2-C-methyl-D-erythritol 2,4-cyclodiphosphate + H+ + Ferredoxin (reduced form 4:2) => 1-hydroxy-2-methyl-2-(E)-butenyl 4-diphosphate + H2O + Ferredoxin (oxidized form 4:2) in the cytosol. 2C-methyl-D-erythritol 2,4 cyclodiphosphate dehydratase, encoded by WP_069701935.1.
- Flavin adenine dinucleotide reduced + H+ + 5,10-Methylenetetrahydrofolate => 5-Methyltetrahydrofolate + Flavin adenine dinucleotide oxidized in the cytosol. 5,10-methylenetetrahydrofolate reductase (FADH2) (EC 1.7.99.5), encoded by WP_069700892.1.
- D-4'-Phosphopantothenate + CTP + L-Cysteine => N-((R)-4-Phosphopantothenoyl)-L-cysteine + CDP + H+ + Phosphate in the cytosol. Phosphopantothenate-cysteine ligase (EC 6.3.2.5), encoded by WP_069702037.1.

Genes: WP_069702570.1, WP_069701991.1, WP_069701993.1, WP_083248375.1, WP_069701992.1, WP_069701432.1, WP_069701935.1, WP_069700892.1, WP_069702037.1